A KEGG organism pathway
Organism: Sphingomonas abietis (Prokaryotes > Bacteria > Alphaproteobacteria > Sphingomonas)
Genes are placed on KEGG's reference pathway by orthology. The organism may not use every step.

Reaction sequence 1
1. L-Tyrosine <=> 3-(4-Hydroxyphenyl)pyruvate. L-Tyrosine + 2-Oxoglutarate <=> 3-(4-Hydroxyphenyl)pyruvate + L-Glutamate (R00734, EC 2.6.1.1, 2.6.1.57, 2.6.1.9). Catalysed by aspartate aminotransferase: PBT88_01050; histidinol-phosphate aminotransferase: hisC (PBT88_00440); aromatic-amino-acid transaminase: PBT88_11160.
2. 3-(4-Hydroxyphenyl)pyruvate => Homogentisate. 3-(4-Hydroxyphenyl)pyruvate + Oxygen <=> Homogentisate + CO2 (R02521, EC 1.13.11.27). Catalysed by 4-hydroxyphenylpyruvate dioxygenase: hppD (PBT88_19215).
3. Homogentisate => 4-Maleylacetoacetate. Homogentisate + Oxygen <=> 4-Maleylacetoacetate (R02519, EC 1.13.11.5). Catalysed by homogentisate 1,2-dioxygenase: hmgA (PBT88_19210).
4. 4-Maleylacetoacetate <=> 4-Fumarylacetoacetate (R03181, EC 5.2.1.2). Catalysed by maleylacetoacetate isomerase: maiA (PBT88_19205).
5. 4-Fumarylacetoacetate => Acetoacetate + Fumarate. Acetoacetate + Fumarate <=> 4-Fumarylacetoacetate + H2O (R01364, EC 3.7.1.2). Catalysed by fumarylacetoacetate (FAA) hydrolase: PBT88_12725.

Further reactions
Tyramine => 4-Hydroxyphenylacetaldehyde. Tyramine + H2O + Oxygen <=> 4-Hydroxyphenylacetaldehyde + Ammonia + Hydrogen peroxide (R02382, EC 1.4.3.4). Catalysed by monoamine oxidase: PBT88_07785.
3-Fumarylpyruvate => Pyruvate + Fumarate. 3-Fumarylpyruvate + H2O <=> Fumarate + Pyruvate (R01085, EC 3.7.1.20). Catalysed by fumarylpyruvate hydrolase: PBT88_15580.
4-Hydroxyphenylacetaldehyde => 4-Hydroxyphenylethanol. 4-Hydroxyphenylethanol + NAD+ <=> 4-Hydroxyphenylacetaldehyde + NADH + H+ (R04304, EC 1.1.1.90). Catalysed by aryl-alcohol dehydrogenase: PBT88_10995.
Succinate semialdehyde => Succinate. Succinate semialdehyde + NAD+ + H2O <=> Succinate + NADH + H+ (R00713, EC 1.2.1.16). Catalysed by succinate-semialdehyde dehydrogenase / glutarate-semialdehyde dehydrogenase: PBT88_01880, PBT88_04575, PBT88_10035, PBT88_10715.
Succinate semialdehyde => Succinate. Succinate semialdehyde + NADP+ + H2O <=> Succinate + NADPH + H+ (R00714, EC 1.2.1.16, 1.2.1.79). Catalysed by succinate-semialdehyde dehydrogenase / glutarate-semialdehyde dehydrogenase: PBT88_01880, PBT88_04575, PBT88_10035, PBT88_10715.
Dopamine => 3,4-Dihydroxyphenylacetaldehyde. Dopamine + H2O + Oxygen <=> 3,4-Dihydroxyphenylacetaldehyde + Ammonia + Hydrogen peroxide (R04300, EC 1.4.3.4). Catalysed by monoamine oxidase: PBT88_07785.
3-Methoxytyramine => 3-Methoxy-4-hydroxyphenylacetaldehyde. 3-Methoxytyramine + H2O + Oxygen <=> 3-Methoxy-4-hydroxyphenylacetaldehyde + Hydrogen peroxide + Ammonia (R04890, EC 1.4.3.4). Catalysed by monoamine oxidase: PBT88_07785.
L-Noradrenaline => 3,4-Dihydroxymandelaldehyde. L-Noradrenaline + H2O + Oxygen <=> 3,4-Dihydroxymandelaldehyde + Ammonia + Hydrogen peroxide (R02532, EC 1.4.3.4). Catalysed by monoamine oxidase: PBT88_07785.
L-Normetanephrine => 3-Methoxy-4-hydroxyphenylglycolaldehyde. L-Normetanephrine + H2O + Oxygen <=> 3-Methoxy-4-hydroxyphenylglycolaldehyde + Ammonia + Hydrogen peroxide (R04893, EC 1.4.3.4). Catalysed by monoamine oxidase: PBT88_07785.
L-Adrenaline => 3,4-Dihydroxymandelaldehyde. L-Adrenaline + H2O + Oxygen <=> 3,4-Dihydroxymandelaldehyde + Methylamine + Hydrogen peroxide (R02919, EC 1.4.3.4). Catalysed by monoamine oxidase: PBT88_07785.
L-Metanephrine => 3-Methoxy-4-hydroxyphenylglycolaldehyde. L-Metanephrine + H2O + Oxygen <=> 3-Methoxy-4-hydroxyphenylglycolaldehyde + Hydrogen peroxide + Methylamine (R04894, EC 1.4.3.4). Catalysed by monoamine oxidase: PBT88_07785.
3,4-Dihydroxyphenylethyleneglycol <=> 3,4-Dihydroxymandelaldehyde. 3,4-Dihydroxyphenylethyleneglycol + NAD+ <=> 3,4-Dihydroxymandelaldehyde + NADH + H+ (R04880, EC 1.1.1.1). Catalysed by S-(hydroxymethyl)glutathione dehydrogenase / alcohol dehydrogenase: PBT88_15120; alcohol dehydrogenase, propanol-preferring: adhP (PBT88_01885), adhP (PBT88_08460), PBT88_09390, adhP (PBT88_10040), PBT88_10065, adhP (PBT88_10720).

Name of this pathway: Tyrosine metabolism - Sphingomonas abietis
KEGG pathway sabi00350
Class: Metabolism > Amino acid metabolism

Modules complete in this genome
Tyrosine degradation, tyrosine => homogentisate (M00044)
